One subsystem of EMBL GEMs Actinoalloteichus cyanogriseus NRRL B 2194, a genome-scale metabolic model of Actinoalloteichus cyanogriseus NRRL B 2194: 3 reactions and 4 genes.
The model file names no subsystems; reactions are grouped by the subsystem or pathway that their identifiers have in BiGG, VMH, KEGG or MetaCyc, so a group may be only a fragment of its pathway.

1. Glutamate Decarboxylase, EC 4.1.1.15
   L-Glutamate + H+ => 4-Aminobutanoate + CO2  (cytosol)
   Genes: WP_051713052.1

2. Glutamate dehydrogenase  NAD, EC 1.4.1.4
   L-Glutamate + H2O + Nicotinamide adenine dinucleotide => 2-Oxoglutarate + H+ + Nicotinamide adenine dinucleotide - reduced + Ammonium  (cytosol)
   Genes: WP_051712926.1

3. Glutamate synthase (NADPH), EC 1.4.1.13
   2-Oxoglutarate + L-Glutamine + H+ + Nicotinamide adenine dinucleotide phosphate - reduced => 2 L-Glutamate + Nicotinamide adenine dinucleotide phosphate  (cytosol)
   Genes: WP_026418968.1 and WP_030105803.1

Subsystem: Glutamate metabolism